FAD biosynthesis in Fischerella thermalis JSC-11

Class: Cofactor biosynthesis. Proteins placed by automatic annotation (unreviewed entries).

Sub-pathway: FAD from FMN
Step 1 of 1: FAD synthase (EC 2.7.7.2); riboflavin kinase (EC 2.7.1.26). Genes: FJSC11DRAFT_4343 (G6FZP4)
  FMN + ATP + H(+) = FAD + diphosphate [RHEA:17237]
  riboflavin + ATP = FMN + ADP + H(+) [RHEA:14357]
